Halomonas sp. JS92-SW72

Carbohydrate-active enzymes of this genome, by CAZy family (locus or protein name [GenBank protein]).
Taxonomy ID: 2306583
Lineage: cellular organisms; Bacteria; Pseudomonadati; Pseudomonadota; Gammaproteobacteria; Oceanospirillales; Halomonadaceae; Halomonas; unclassified Halomonas
Glycoside Hydrolases (GH) in 14 proteins; GlycosylTransferases (GT) in 34 proteins; Polysaccharide Lyases (PL) in 1 proteins; Carbohydrate Esterases (CE) in 2 proteins; Carbohydrate-Binding Modules (CBM) in 5 proteins

GH3 (1): D1793_00150 [AXY40744.1]
GH13 (2): D1793_12945 [AXY43048.1]; D1793_08870 [AXY42317.1]
GH23 (4): D1793_10915 [AXY42674.1]; D1793_07610 [AXY42085.1]; D1793_05050 [AXY44187.1]; D1793_09905 (MltF) [AXY42494.1]
GH23+CBM50 (1): D1793_04710 [AXY41552.1]
GH73 (1): D1793_08245 (FlgJ) [AXY42201.1]
GH103 (2): D1793_00605 (MltB) [AXY40822.1]; D1793_09405 [AXY42412.1]
GH186 (1): D1793_12875 [AXY44288.1]
GHnc (2): D1793_15445 (MltG) [AXY43482.1]; D1793_00600 [AXY40821.1]
GT2 (8): D1793_04035 [AXY41430.1]; D1793_04025 [AXY41428.1]; D1793_12880 (MdoH) [AXY43035.1]; D1793_03255 [AXY44155.1]; D1793_12350 [AXY42939.1]; D1793_08940 [AXY42328.1]; D1793_11545 [AXY42796.1]; D1793_07695 [AXY42101.1]
GT4 (9): D1793_04030 [AXY41429.1]; D1793_04090 [AXY41441.1]; D1793_15135 [AXY43427.1]; D1793_16640 (fragment) [AXY43693.1]; D1793_16700 [AXY43705.1]; D1793_18315 [AXY44359.1]; D1793_11555 [AXY44269.1]; D1793_16650 [AXY43695.1]; D1793_12910 [AXY43041.1]
GT9 (3): D1793_11550 [AXY42797.1]; D1793_11570 [AXY42799.1]; D1793_11535 (WaaF) [AXY42794.1]
GT19 (1): D1793_12030 [AXY42880.1]
GT28 (1): D1793_02990 (MurG) [AXY44150.1]
GT30 (1): D1793_11580 [AXY42801.1]
GT32 (1): D1793_16395 [AXY43651.1]
GT51 (2): D1793_15015 [AXY43406.1]; D1793_11875 [AXY42851.1]
GT81 (1): D1793_12950 [AXY43049.1]
GT107+GT107 (1): D1793_04075 [AXY41438.1]
GT119 (2): D1793_00610 (RodA) [AXY40823.1]; D1793_02985 (FtsW) [AXY41244.1]
GT121 (3): D1793_16410 [AXY43654.1]; D1793_00105 [AXY40736.1]; D1793_16745 [AXY43713.1]
GTnc (1): D1793_11560 [AXY44270.1]
PL5 (1): D1793_07710 [AXY42103.1]
CE4 (1): D1793_18255 (PuuE) [AXY43968.1]
CE11 (1): D1793_03020 [AXY41250.1]
CBM50 (3): D1793_10255 [AXY42555.1]; D1793_07760 [AXY42113.1]; D1793_08720 [AXY42291.1]
CBM50+CBM50 (1): D1793_04095 [AXY41442.1]